Organism: Chromatocurvus halotolerans. Proteins placed by automatic annotation (unreviewed entries).

Sub-pathway: phosphatidylglycerol from CDP-diacylglycerol
Step 2 of 2: phosphatidylglycerophosphatase (EC 3.1.3.27). Genes: EV688_12620 (A0A4R2KIS0)
  a 1,2-diacyl-sn-glycero-3-phospho-(1'-sn-glycero-3'-phosphate) + H2O = a 1,2-diacyl-sn-glycero-3-phospho-(1'-sn-glycerol) + phosphate [RHEA:33751]

Pathway: phosphatidylglycerol biosynthesis (phospholipid metabolism) in Chromatocurvus halotolerans.
